Purine catabolism in Campylobacter upsaliensis RM3195
Subsystem of AGORA2 Campylobacter upsaliensis RM3195, a genome-scale metabolic model of Campylobacter upsaliensis RM3195, version 2.01. It holds 10 reactions and 6 genes.

reaction | equation | compartment | EC | gene rule | PMID
5aizc decarboxylase | 5-amino-1-(5-phospho-D-ribosyl)imidazole-4-carboxylate + H+ -> 5-amino-1-(5-phospho-D-ribosyl)imidazole + CO2 | cytosol | 4.1.1.21 | (unknown gene and CUP_RS03995) or CUP_RS03995 | -
5-Hydroxyisourate amidohydrolase | 5-Hydroxyisourate + H2O <-> 5-Hydroxy-2-oxo-4-ureido-2,5-dihydro-1H-imidazole-5-carboxylate + H+ | cytosol | - | CUP_RS06365 or WP_004275959.1 or WP_004275324.1 | -
Purine nucleoside:orthophosphate ribosyltransferase | Nebularine + phosphate <-> Purine + alpha-D-Ribose 1-phosphate | cytosol | - | WP_004275697.1 | -
Purine-Nucleoside Phosphorylase (Guanosine) | Guanosine + phosphate <-> Guanine + alpha-D-Ribose 1-phosphate | cytosol | 2.4.2.1, 2.4.2.15 | WP_004275697.1 | -
Purine-Nucleoside Phosphorylase (Deoxyguanosine) | Deoxyguanosine + phosphate <-> 2-Deoxy-D-ribose 1-phosphate + Guanine | cytosol | 2.4.2.1, 2.4.2.4 | WP_004275697.1 | -
Purine-Nucleoside Phosphorylase (Deoxyadenosine) | 2-deoxyadenosine + phosphate <-> 2-Deoxy-D-ribose 1-phosphate + Adenine | cytosol | 2.4.2.1 | WP_004275697.1 | -
Purine-Nucleoside Phosphorylase (Deoxyinosine) | Deoxyinosine + phosphate <-> 2-Deoxy-D-ribose 1-phosphate + Hypoxanthine | cytosol | 2.4.2.1, 2.4.2.4 | WP_004275697.1 | -
Purine-Nucleoside Phosphorylase (Inosine) | Inosine + phosphate <-> Hypoxanthine + alpha-D-Ribose 1-phosphate | cytosol | 2.4.2.1, 2.4.2.15 | WP_004275697.1 | -
5-Ureido-4-imidazole carboxylate hydrolase | 5-Ureido-4-imidazole carboxylate + H2O + 2 H+ <-> 4-Amino-5-imidazolecarboxylic acid + CO2 + Ammonium | cytosol | - | CUP_RS02210 | -
Ureidoglycine aminohydrolase | H2O + Ureidoglycine <-> Ammonium + (-)-Ureidoglycolate | cytosol | 3.5.3.26 | CUP_RS02210 | -